Monoterpene biosynthesis

Organism: Oryza punctata
Source: Plant Reactome R-OPU-1119274; GO: monoterpene biosynthetic process (GO:0043693)

Inferred computationally, by protein orthology, from the curated rice pathway; names of forms and residue numbers follow that pathway's proteins.

Part of: Secondary metabolism

Steps:

(1) (-)-(4S)-limonene synthase (plastid)
Inputs: GPP
Outputs: (-)-limonene + PPi
Compartment: plastid stroma
Enzyme or catalyst: (4S)-limonene synthase, (4S)-limonene synthase activity (EC 4.2.3.16)
Where:
  GPP = geranyl diphosphate
  (-)-limonene = (4S)-limonene
  (4S)-limonene synthase = any of OPUNC01G00490, OPUNC01G24140

Members (2): OPUNC01G00490, OPUNC01G24140